A KEGG organism pathway
Organism: Sarcophilus harrisii (Tasmanian devil) (Eukaryotes > Animals > Mammals > other Metatheria)
Genes are placed on KEGG's reference pathway by orthology. The organism may not use every step.

[Interactions and regulation (reference wiring, genes placed by orthology)]
  CD80/CD86 activates CD28.
  FASLG activates FAS.
  CD40LG activates CD40.
  100918091 [IGH]/100925503 [IGH]/100935579 [IGH] binds SAHAI-01 group (SAHAI-01, SAHAI-12, 100926320 [MHC1], 100927947 [MHC1], 100928906 [MHC1], 100931105 [MHC1], 105749122 [MHC1], 105749124 [MHC1], 105749194 [MHC1], 105749195 [MHC1], 105749196 [MHC1], 105749197 [MHC1], 105750614 [MHC1], 100918485 [MHC2], 100918744 [MHC2], 100922474 [MHC2], 100923003 [MHC2], 100925533 [MHC2], 100925801 [MHC2], 100930980 [MHC2]).

[Genes]
  SAHAI-01 (100913535): class I histocompatibility antigen, Gogo-OKO alpha chain-like precursor [K06751]
  SAHAI-12 (100919863): HLA class I histocompatibility antigen, A-69 alpha chain-like [K06751]
  100926320: DLA class I histocompatibility antigen, A9/A9 alpha chain [K06751]
  100927947: class I histocompatibility antigen, Gogo-OKO alpha chain [K06751]
  100928906: class I histocompatibility antigen, Gogo-OKO alpha chain [K06751]
  100931105: hereditary hemochromatosis protein-like isoform X1 [K06751]
  105749122: major histocompatibility complex class I-related gene protein-like [K06751]
  105749124: zinc-alpha-2-glycoprotein [K06751]
  105749194: zinc-alpha-2-glycoprotein [K06751]
  105749195: major histocompatibility complex class I-related gene protein-like [K06751]
  105749196: class I histocompatibility antigen, F10 alpha chain [K06751]
  105749197: LOW QUALITY PROTEIN: zinc-alpha-2-glycoprotein-like [K06751]
  105750614: class I histocompatibility antigen, Gogo-OKO alpha chain isoform X1 [K06751]
  CD80 (105749825): T-lymphocyte activation antigen CD80 [K05412]
  CD86 (100926378): T-lymphocyte activation antigen CD86 [K05413]
  CD28 (100921336): T-cell-specific surface glycoprotein CD28 [K06470]
  IL12A (100914201): interleukin-12 subunit alpha [K05406]
  IL12B (100932486): interleukin-12 subunit beta [K05425]
  FASLG (100919776): tumor necrosis factor ligand superfamily member 6 isoform X1 [K04389]
  FAS (105749219): tumor necrosis factor receptor superfamily member 6 [K04390]
  PRF1 (100919278): perforin-1 [K07818]
  100913913: granzyme B(G,H)-like [K01353; EC 3.4.21.79]
  100920867: granzyme B [K01353; EC 3.4.21.79]
  116421564: granzyme B(G,H)-like [K01353; EC 3.4.21.79]
  100918485: H-2 class II histocompatibility antigen, E-D beta chain isoform X2 [K06752]
  100918744: H-2 class II histocompatibility antigen, E-S beta chain [K06752]
  100922474: DLA class II histocompatibility antigen, DR-1 beta chain [K06752]
  100923003: HLA class II histocompatibility antigen, DR alpha chain [K06752]
  100925533: HLA class II histocompatibility antigen, DM beta chain [K06752]
  100925801: HLA class II histocompatibility antigen, DM alpha chain isoform X2 [K06752]
  100930980: rano class II histocompatibility antigen, A beta chain isoform X1 [K06752]
  100935068: uncharacterized LOC100935068 precursor [K05429]
  CD40LG (100918070): CD40 ligand [K03161]
  CD40 (100935349): tumor necrosis factor receptor superfamily member 5 [K03160]
  IFNG (105750683): interferon gamma [K04687]
  TNF (100921875): tumor necrosis factor [K03156]
  IL4 (100914681): interleukin-4 [K05430]
  IL5 (100934043): interleukin-5 [K05428]
  IL10 (100917955): LOW QUALITY PROTEIN: interleukin-10 [K05443]
  100918091: uncharacterized protein LOC100918091 [K06856]
  100925503: Ig heavy chain Mem5 isoform X1 [K06856]
  100935579: Ig heavy chain V region 914 [K06856]

The pathway described above: Allograft rejection - Sarcophilus harrisii (Tasmanian devil)
KEGG pathway shr05330
Class: Human Diseases > Immune disease
